Organism: Anaeromicropila herbilytica. Proteins placed by automatic annotation (unreviewed entries).

Member: glycerol-3-phosphate dehydrogenase [NAD(P)(+)] (EC 1.1.1.94); glycerol-3-phosphate dehydrogenase (NAD(+)) (EC 1.1.1.8). Genes: gpsA_2 (bsdtb5_26030, A0A7R7ID11)
  sn-glycerol 3-phosphate + NAD(+) = dihydroxyacetone phosphate + NADH + H(+) [RHEA:11092]
  sn-glycerol 3-phosphate + NADP(+) = dihydroxyacetone phosphate + NADPH + H(+) [RHEA:11096]
Member: glycerol-3-phosphate dehydrogenase [NAD(P)(+)] (EC 1.1.1.94). Genes: gpsA_1 (bsdtb5_25360, A0A7R7ELS1)
  sn-glycerol 3-phosphate + NADP(+) = dihydroxyacetone phosphate + NADPH + H(+) [RHEA:11096]

Pathway: glycerophospholipid metabolism (membrane lipid metabolism) in Anaeromicropila herbilytica.
